Transport, Inner Membrane in Paraburkholderia phymatum STM815 (part 2 of 2)
Subsystem of EMBL GEMs Paraburkholderia phymatum STM815, a genome-scale metabolic model of Paraburkholderia phymatum STM815. It holds 187 reactions and 190 genes.
The model file names no subsystems; reactions are grouped by the subsystem or pathway that their identifiers have in BiGG, VMH, KEGG or MetaCyc, so a group may be only a fragment of its pathway.

99. Methanol reversible transport via diffusion (periplasm)
   Methanol [periplasm] ⇌ Methanol [cytosol]
   Genes: none (spontaneous)

100. Methanesulfonate transport via ABC system (periplasm)
   ATP [cytosol] + H2O [cytosol] + Methanesulfonate [periplasm] → ADP [cytosol] + H+ [cytosol] + Methanesulfonate [cytosol] + Phosphate [cytosol]
   Genes: (WP_012401039.1 and WP_012401040.1 and WP_012403443.1) or (WP_012401039.1 and WP_012401040.1 and WP_012404476.1) or (WP_012401039.1 and WP_012401040.1 and WP_012405406.1) or (WP_012405298.1 and WP_012405299.1 and WP_012405300.1)

101. Ammonium transport out via K+ antiport (periplasm)
   Potassium [cytosol] + Ammonium [periplasm] → Ammonium [cytosol] + Potassium [periplasm]
   Genes: WP_012401153.1

102. Nitrate transport via ABC system (periplasm), EC 3.6.3.26
   ATP [cytosol] + H2O [cytosol] + Nitrate [periplasm] → ADP [cytosol] + H+ [cytosol] + Nitrate [cytosol] + Phosphate [cytosol]
   Genes: WP_012401536.1 and WP_012402772.1

103. Oxaloacetate transport via proton symport 2 H  periplasm
   2 H+ [periplasm] + Oxaloacetate [periplasm] → 2 H+ [cytosol] + Oxaloacetate [cytosol]
   Genes: WP_012399647.1 or WP_012401235.1

104. Orotate transport via proton symport (2 H) (periplasm)
   2 H+ [periplasm] + Orotate [periplasm] → 2 H+ [cytosol] + Orotate [cytosol]
   Genes: WP_012399647.1

105. Oxalate:Formate antiporter (periplasm)
   Formate [cytosol] + Oxalate [periplasm] ⇌ Oxalate [cytosol] + Formate [periplasm]
   Genes: WP_041764570.1

106. Phosphatidate transport via ABC system (n-C12:0, periplasm)
   ATP [cytosol] + H2O [cytosol] + 1,2-didodecanoyl-sn-glycerol 3-phosphate [cytosol] → ADP [cytosol] + H+ [cytosol] + Phosphate [cytosol] + 1,2-didodecanoyl-sn-glycerol 3-phosphate [periplasm]
   Genes: WP_012399812.1 or WP_012401461.1

107. Phosphatidate transport via ABC system (n-C14:0, periplasm)
   ATP [cytosol] + H2O [cytosol] + 1,2-ditetradecanoyl-sn-glycerol 3-phosphate [cytosol] → ADP [cytosol] + H+ [cytosol] + Phosphate [cytosol] + 1,2-ditetradecanoyl-sn-glycerol 3-phosphate [periplasm]
   Genes: WP_012399812.1 or WP_012401461.1

108. Phosphatidate transport via ABC system (n-C14:1, periplasm)
   ATP [cytosol] + H2O [cytosol] + 1,2-ditetradec-7-enoyl-sn-glycerol 3-phosphate [cytosol] → ADP [cytosol] + H+ [cytosol] + Phosphate [cytosol] + 1,2-ditetradec-7-enoyl-sn-glycerol 3-phosphate [periplasm]
   Genes: WP_012399812.1 or WP_012401461.1

109. Phosphatidate transport via ABC system (n-C16:0, periplasm)
   ATP [cytosol] + H2O [cytosol] + 1,2-dihexadecanoyl-sn-glycerol 3-phosphate [cytosol] → ADP [cytosol] + H+ [cytosol] + Phosphate [cytosol] + 1,2-dihexadecanoyl-sn-glycerol 3-phosphate [periplasm]
   Genes: WP_012399812.1 or WP_012401461.1

110. Phosphatidate transport via ABC system (n-C16:1, periplasm)
   ATP [cytosol] + H2O [cytosol] + 1,2-dihexadec-9-enoyl-sn-glycerol 3-phosphate [cytosol] → ADP [cytosol] + H+ [cytosol] + Phosphate [cytosol] + 1,2-dihexadec-9-enoyl-sn-glycerol 3-phosphate [periplasm]
   Genes: WP_012399812.1 or WP_012401461.1

111. Phosphatidate transport via ABC system (n-C18:0, periplasm)
   ATP [cytosol] + H2O [cytosol] + 1,2-dioctadecanoyl-sn-glycerol 3-phosphate [cytosol] → ADP [cytosol] + H+ [cytosol] + Phosphate [cytosol] + 1,2-dioctadecanoyl-sn-glycerol 3-phosphate [periplasm]
   Genes: WP_012399812.1 or WP_012401461.1

112. Phosphatidate transport via ABC system (n-C18:1, periplasm)
   ATP [cytosol] + H2O [cytosol] + 1,2-dioctadec-11-enoyl-sn-glycerol 3-phosphate [cytosol] → ADP [cytosol] + H+ [cytosol] + Phosphate [cytosol] + 1,2-dioctadec-11-enoyl-sn-glycerol 3-phosphate [periplasm]
   Genes: WP_012399812.1 or WP_012401461.1

113. Phenylacetic acid transport via sodium symport MSF
   Sodium [periplasm] + Phenylacetic acid [periplasm] ⇌ Sodium [cytosol] + Phenylacetic acid [cytosol]
   Genes: WP_012405097.1

114. Phosphatidylethanolamine transport via ABC system (n-C12:0, periplasm)
   ATP [cytosol] + H2O [cytosol] + Phosphatidylethanolamine (didodecanoyl, n-C12:0) [cytosol] → ADP [cytosol] + H+ [cytosol] + Phosphate [cytosol] + Phosphatidylethanolamine (didodecanoyl, n-C12:0) [periplasm]
   Genes: WP_012399812.1 or WP_012401461.1

115. Phosphatidylethanolamine transport via ABC system (n-C14:0, periplasm)
   ATP [cytosol] + H2O [cytosol] + Phosphatidylethanolamine (ditetradecanoyl, n-C14:0) [cytosol] → ADP [cytosol] + H+ [cytosol] + Phosphate [cytosol] + Phosphatidylethanolamine (ditetradecanoyl, n-C14:0) [periplasm]
   Genes: WP_012399812.1 or WP_012401461.1

116. Phosphatidylethanolamine transport via ABC system (n-C14:1, periplasm)
   ATP [cytosol] + H2O [cytosol] + Phosphatidylethanolamine (ditetradec-7-enoyl, n-C14:1) [cytosol] → ADP [cytosol] + H+ [cytosol] + Phosphate [cytosol] + Phosphatidylethanolamine (ditetradec-7-enoyl, n-C14:1) [periplasm]
   Genes: WP_012399812.1 or WP_012401461.1

117. Phosphatidylethanolamine transport via ABC system (n-C16:0, periplasm)
   ATP [cytosol] + H2O [cytosol] + Phosphatidylethanolamine (dihexadecanoyl, n-C16:0) [cytosol] → ADP [cytosol] + H+ [cytosol] + Phosphate [cytosol] + Phosphatidylethanolamine (dihexadecanoyl, n-C16:0) [periplasm]
   Genes: WP_012399812.1 or WP_012401461.1

118. Phosphatidylethanolamine transport via ABC system (n-C16:1, periplasm)
   ATP [cytosol] + H2O [cytosol] + Phosphatidylethanolamine (dihexadec-9enoyl, n-C16:1) [cytosol] → ADP [cytosol] + H+ [cytosol] + Phosphate [cytosol] + Phosphatidylethanolamine (dihexadec-9enoyl, n-C16:1) [periplasm]
   Genes: WP_012399812.1 or WP_012401461.1

119. Phosphatidylethanolamine transport via ABC system (n-C18:0, periplasm)
   ATP [cytosol] + H2O [cytosol] + Phosphatidylethanolamine (dioctadecanoyl, n-C18:0) [cytosol] → ADP [cytosol] + H+ [cytosol] + Phosphate [cytosol] + Phosphatidylethanolamine (dioctadecanoyl, n-C18:0) [periplasm]
   Genes: WP_012399812.1 or WP_012401461.1

120. Phosphatidylethanolamine transport via ABC system (n-C18:1, periplasm)
   ATP [cytosol] + H2O [cytosol] + Phosphatidylethanolamine (dioctadec-11-enoyl, n-C18:1) [cytosol] → ADP [cytosol] + H+ [cytosol] + Phosphate [cytosol] + Phosphatidylethanolamine (dioctadec-11-enoyl, n-C18:1) [periplasm]
   Genes: WP_012399812.1 or WP_012401461.1

121. Phosphatidylglycerol transport via ABC system (n-C12:0, periplasm)
   ATP [cytosol] + H2O [cytosol] + Phosphatidylglycerol (didodecanoyl, n-C12:0) [cytosol] → ADP [cytosol] + H+ [cytosol] + Phosphate [cytosol] + Phosphatidylglycerol (didodecanoyl, n-C12:0) [periplasm]
   Genes: WP_012399812.1 or WP_012401461.1

122. Phosphatidylglycerol transport via ABC system (n-C14:0, periplasm)
   ATP [cytosol] + H2O [cytosol] + Phosphatidylglycerol (ditetradecanoyl, n-C14:0) [cytosol] → ADP [cytosol] + H+ [cytosol] + Phosphate [cytosol] + Phosphatidylglycerol (ditetradecanoyl, n-C14:0) [periplasm]
   Genes: WP_012399812.1 or WP_012401461.1

123. Phosphatidylglycerol transport via ABC system (n-C14:1, periplasm)
   ATP [cytosol] + H2O [cytosol] + Phosphatidylglycerol (ditetradec-7-enoyl, n-C14:1) [cytosol] → ADP [cytosol] + H+ [cytosol] + Phosphate [cytosol] + Phosphatidylglycerol (ditetradec-7-enoyl, n-C14:1) [periplasm]
   Genes: WP_012399812.1 or WP_012401461.1

124. Phosphatidylglycerol transport via ABC system (n-C16:0, periplasm)
   ATP [cytosol] + H2O [cytosol] + Phosphatidylglycerol (dihexadecanoyl, n-C16:0) [cytosol] → ADP [cytosol] + H+ [cytosol] + Phosphate [cytosol] + Phosphatidylglycerol (dihexadecanoyl, n-C16:0) [periplasm]
   Genes: WP_012399812.1 or WP_012401461.1

125. Phosphatidylglycerol transport via ABC system (n-C16:1, periplasm)
   ATP [cytosol] + H2O [cytosol] + Phosphatidylglycerol (dihexadec-9-enoyl, n-C16:1) [cytosol] → ADP [cytosol] + H+ [cytosol] + Phosphate [cytosol] + Phosphatidylglycerol (dihexadec-9-enoyl, n-C16:1) [periplasm]
   Genes: WP_012399812.1 or WP_012401461.1

126. Phosphatidylglycerol transport via ABC system (n-C18:0, periplasm)
   ATP [cytosol] + H2O [cytosol] + Phosphatidylglycerol (dioctadecanoyl, n-C18:0) [cytosol] → ADP [cytosol] + H+ [cytosol] + Phosphate [cytosol] + Phosphatidylglycerol (dioctadecanoyl, n-C18:0) [periplasm]
   Genes: WP_012399812.1 or WP_012401461.1

127. Phosphatidylglycerol transport via ABC system (n-C18:1, periplasm)
   ATP [cytosol] + H2O [cytosol] + Phosphatidylglycerol (dioctadec-11-enoyl, n-C18:1) [cytosol] → ADP [cytosol] + H+ [cytosol] + Phosphate [cytosol] + Phosphatidylglycerol (dioctadec-11-enoyl, n-C18:1) [periplasm]
   Genes: WP_012399812.1 or WP_012401461.1

128. Phosphatidylglycerophosphate transport via ABC system (n-C12:0, periplasm)
   ATP [cytosol] + H2O [cytosol] + Phosphatidylglycerophosphate (didodecanoyl, n-C12:0) [cytosol] → ADP [cytosol] + H+ [cytosol] + Phosphate [cytosol] + Phosphatidylglycerophosphate (didodecanoyl, n-C12:0) [periplasm]
   Genes: WP_012399812.1 or WP_012401461.1

129. Phosphatidylglycerophosphate transport via ABC system (n-C14:0, periplasm)
   ATP [cytosol] + H2O [cytosol] + Phosphatidylglycerophosphate (ditetradecanoyl, n-C14:0) [cytosol] → ADP [cytosol] + H+ [cytosol] + Phosphate [cytosol] + Phosphatidylglycerophosphate (ditetradecanoyl, n-C14:0) [periplasm]
   Genes: WP_012399812.1 or WP_012401461.1

130. Phosphatidylglycerophosphate transport via ABC system (n-C14:1, periplasm)
   ATP [cytosol] + H2O [cytosol] + Phosphatidylglycerophosphate (ditetradec-7-enoyl, n-C14:1) [cytosol] → ADP [cytosol] + H+ [cytosol] + Phosphate [cytosol] + Phosphatidylglycerophosphate (ditetradec-7-enoyl, n-C14:1) [periplasm]
   Genes: WP_012399812.1 or WP_012401461.1

131. Phosphatidylglycerophosphate transport via ABC system (n-C16:0, periplasm)
   ATP [cytosol] + H2O [cytosol] + Phosphatidylglycerophosphate (dihexadecanoyl, n-C16:0) [cytosol] → ADP [cytosol] + H+ [cytosol] + Phosphate [cytosol] + Phosphatidylglycerophosphate (dihexadecanoyl, n-C16:0) [periplasm]
   Genes: WP_012399812.1 or WP_012401461.1

132. Phosphatidylglycerophosphate transport via ABC system (n-C16:1, periplasm)
   ATP [cytosol] + H2O [cytosol] + Phosphatidylglycerophosphate (dihexadec-9-enoyl, n-C16:1) [cytosol] → ADP [cytosol] + H+ [cytosol] + Phosphate [cytosol] + Phosphatidylglycerophosphate (dihexadec-9-enoyl, n-C16:1) [periplasm]
   Genes: WP_012399812.1 or WP_012401461.1

133. Phosphatidylglycerophosphate transport via ABC system (n-C18:0, periplasm)
   ATP [cytosol] + H2O [cytosol] + Phosphatidylglycerophosphate (dioctadecanoyl, n-C18:0) [cytosol] → ADP [cytosol] + H+ [cytosol] + Phosphate [cytosol] + Phosphatidylglycerophosphate (dioctadecanoyl, n-C18:0) [periplasm]
   Genes: WP_012399812.1 or WP_012401461.1

134. Phosphatidylglycerophosphate transport via ABC system (n-C18:1, periplasm)
   ATP [cytosol] + H2O [cytosol] + Phosphatidylglycerophosphate (dioctadec-11-enoyl, n-C18:1) [cytosol] → ADP [cytosol] + H+ [cytosol] + Phosphate [cytosol] + Phosphatidylglycerophosphate (dioctadec-11-enoyl, n-C18:1) [periplasm]
   Genes: WP_012399812.1 or WP_012401461.1

135. L-phenylalanine reversible transport via proton symport (periplasm)
   H+ [periplasm] + L-Phenylalanine [periplasm] ⇌ H+ [cytosol] + L-Phenylalanine [cytosol]
   Genes: WP_012400013.1 or WP_012401803.1

136. Phosphate transport in via three Na+ symporter (periplasm)
   3 Sodium [periplasm] + Phosphate [periplasm] → 3 Sodium [cytosol] + Phosphate [cytosol]
   Genes: WP_041763203.1

137. H+/Propionate symporter (periplasm)
   H+ [periplasm] + Propionate (n-C3:0) [periplasm] → H+ [cytosol] + Propionate (n-C3:0) [cytosol]
   Genes: WP_012401325.1

138. Na+/Propionate symporter (periplasm)
   Sodium [periplasm] + Propionate (n-C3:0) [periplasm] → Sodium [cytosol] + Propionate (n-C3:0) [cytosol]
   Genes: WP_012401325.1

139. L-Prolinylglycine (Pro-Gly) transport via ABC system (periplasm)
   ATP [cytosol] + H2O [cytosol] + L-Prolinylglycine [periplasm] → ADP [cytosol] + H+ [cytosol] + Phosphate [cytosol] + L-Prolinylglycine [cytosol]
   Genes: (WP_012400778.1 and WP_012402261.1 and WP_012402262.1 and WP_012402263.1 and WP_012402265.1) or (WP_012402261.1 and WP_012402262.1 and WP_012402263.1 and WP_012402264.1 and WP_012402265.1)

140. L-proline reversible transport via proton symport (periplasm)
   H+ [periplasm] + L-Proline [periplasm] ⇌ H+ [cytosol] + L-Proline [cytosol]
   Genes: WP_012400885.1 or WP_012403944.1 or WP_012404809.1

141. Putrescine transport via ABC system (periplasm), EC 3.6.3.31
   ATP [cytosol] + H2O [cytosol] + Putrescine [periplasm] → ADP [cytosol] + H+ [cytosol] + Phosphate [cytosol] + Putrescine [cytosol]
   Genes: WP_012401763.1 or (WP_012399646.1 and WP_012404319.1 and WP_012404670.1 and WP_012406212.1) or (WP_012399646.1 and WP_012404670.1 and WP_012405124.1 and WP_012406212.1) or (WP_012400673.1 and WP_012400674.1 and WP_012400676.1 and WP_085965096.1) or (WP_012400673.1 and WP_012400674.1 and WP_012402885.1 and WP_085965096.1) or (WP_012403610.1 and WP_012403611.1 and WP_012403612.1 and WP_012403613.1)

142. Putrescine/ornithine antiporter (periplasm)
   Ornithine [cytosol] + Putrescine [periplasm] ⇌ Putrescine [cytosol] + Ornithine [periplasm]
   Genes: WP_012405635.1

143. Arginine/ornithine antiporter (periplasm)
   Ornithine [cytosol] + L-Arginine [periplasm] ⇌ L-Arginine [cytosol] + Ornithine [periplasm]
   Genes: WP_012400492.1 or WP_012402823.1

144. L-arginine transport out via proton antiport (cytoplasm to periplasm)
   L-Arginine [cytosol] + H+ [periplasm] → H+ [cytosol] + L-Arginine [periplasm]
   Genes: WP_012401221.1

145. L-arginine transport via ABC system (periplasm), EC 3.6.3.21
   ATP [cytosol] + H2O [cytosol] + L-Arginine [periplasm] → ADP [cytosol] + L-Arginine [cytosol] + H+ [cytosol] + Phosphate [cytosol]
   Genes: (WP_012404360.1 and WP_041765161.1) or (WP_012401545.1 and WP_012401546.1 and WP_041766585.1) or (WP_012401181.1 and WP_012404352.1 and WP_012404353.1 and WP_012406588.1) or (WP_012401183.1 and WP_012401544.1 and WP_012401546.1 and WP_041766585.1)

146. Ornithine transport via ABC system (periplasm), EC 3.6.3.21
   ATP [cytosol] + H2O [cytosol] + Ornithine [periplasm] → ADP [cytosol] + H+ [cytosol] + Ornithine [cytosol] + Phosphate [cytosol]
   Genes: (WP_012401545.1 and WP_012401546.1 and WP_041766585.1) or (WP_012401181.1 and WP_012404352.1 and WP_012404353.1 and WP_012406588.1) or (WP_012401183.1 and WP_012401544.1 and WP_012401546.1 and WP_041766585.1)

147. Putrescine transport in via proton symport
   H+ [periplasm] + Putrescine [periplasm] → H+ [cytosol] + Putrescine [cytosol]
   Genes: WP_012405635.1

148. Pyruvate transport via sodium symport
   Sodium [periplasm] + Pyruvate [periplasm] → Sodium [cytosol] + Pyruvate [cytosol]
   Genes: WP_012401325.1

149. D-ribose transport via ABC system (periplasm), EC 3.6.3.17
   ATP [cytosol] + H2O [cytosol] + D-Ribose [periplasm] → ADP [cytosol] + H+ [cytosol] + Phosphate [cytosol] + D-Ribose [cytosol]
   Genes: WP_012399918.1 or (WP_012404755.1 and WP_012404757.1 and WP_041764864.1) or (WP_012400991.1 and WP_012404754.1 and WP_012404755.1 and WP_012404757.1) or (WP_012404754.1 and WP_012404755.1 and WP_012404757.1 and WP_041764864.1)

150. Shikimate transport in via proton symport (periplasm)
   H+ [periplasm] + Shikimate [periplasm] → H+ [cytosol] + Shikimate [cytosol]
   Genes: WP_012405071.1 or WP_012405424.1

151. Sulfite transport via ABC system (periplasm)
   ATP [cytosol] + H2O [cytosol] + Sulfite [periplasm] → ADP [cytosol] + H+ [cytosol] + Phosphate [cytosol] + Sulfite [cytosol]
   Genes: WP_012401018.1 and WP_012401019.1 and WP_012401020.1 and WP_012401021.1

152. Succinate transport via proton symport (2 H) (periplasm)
   2 H+ [periplasm] + Succinate [periplasm] → 2 H+ [cytosol] + Succinate [cytosol]
   Genes: WP_012399647.1

153. Sulfoacetate transport via ABC system (periplasm)
   ATP [cytosol] + H2O [cytosol] + Sulfoacetate [periplasm] → ADP [cytosol] + H+ [cytosol] + Phosphate [cytosol] + Sulfoacetate [cytosol]
   Genes: (WP_012401039.1 and WP_012401040.1 and WP_012404476.1) or (WP_012401039.1 and WP_012401040.1 and WP_012405406.1)

154. Taurine transport via ABC system (periplasm), EC 3.6.3.36
   ATP [cytosol] + H2O [cytosol] + Taurine [periplasm] → ADP [cytosol] + H+ [cytosol] + Phosphate [cytosol] + Taurine [cytosol]
   Genes: (WP_012401039.1 and WP_012401040.1 and WP_012403443.1) or (WP_012405298.1 and WP_012405299.1 and WP_012405300.1)

155. L-tryptophan reversible transport via proton symport (periplasm)
   H+ [periplasm] + L-Tryptophan [periplasm] ⇌ H+ [cytosol] + L-Tryptophan [cytosol]
   Genes: WP_012400013.1

156. L-tyrosine reversible transport via proton symport (periplasm)
   H+ [periplasm] + L-Tyrosine [periplasm] ⇌ H+ [cytosol] + L-Tyrosine [cytosol]
   Genes: WP_012400013.1 or WP_012401803.1

157. UHBZ1t LPAREN pp RPAREN
   H+ [periplasm] + 4-Hydroxybenzoate [periplasm] ⇌ 4-Hydroxybenzoate [cytosol] + H+ [cytosol]
   Genes: WP_012405321.1

158. Uracil transport in via proton symport (periplasm)
   H+ [periplasm] + Uracil [periplasm] → H+ [cytosol] + Uracil [cytosol]
   Genes: WP_012399561.1

159. Urea transport via facilitate diffusion (periplasm)
   Urea [periplasm] ⇌ Urea [cytosol]
   Genes: WP_012402694.1

160. L-valine transport via ABC system (periplasm)
   ATP [cytosol] + H2O [cytosol] + L-Valine [periplasm] → ADP [cytosol] + H+ [cytosol] + Phosphate [cytosol] + L-Valine [cytosol]
   Genes: (WP_012399535.1 and WP_012400001.1 and WP_012400002.1 and WP_012400004.1 and WP_041764083.1) or (WP_012400001.1 and WP_012400002.1 and WP_012402387.1 and WP_012403749.1 and WP_012405805.1) or (WP_012400001.1 and WP_012400002.1 and WP_012402394.1 and WP_012403749.1 and WP_012405805.1) or (WP_012400001.1 and WP_012400002.1 and WP_012403749.1 and WP_012403750.1 and WP_012405805.1) or (WP_012400001.1 and WP_012400002.1 and WP_012403750.1 and WP_012405376.1 and WP_012405510.1) or (WP_012400001.1 and WP_012402394.1 and WP_012403748.1 and WP_012403749.1 and WP_012405805.1) or (WP_012400002.1 and WP_012402387.1 and WP_012402388.1 and WP_012402392.1 and WP_012405113.1) or (WP_012400002.1 and WP_012402392.1 and WP_012402394.1 and WP_012403749.1 and WP_012405805.1) or (WP_012400002.1 and WP_012402392.1 and WP_012403749.1 and WP_012403750.1 and WP_012405805.1) or (WP_012400003.1 and WP_012400004.1 and WP_012402390.1 and WP_012402392.1 and WP_012403748.1)

161. Vanillinproton symport transport
   H+ [periplasm] + Vanillin [periplasm] ⇌ H+ [cytosol] + Vanillin [cytosol]
   Genes: WP_012400900.1

162. D-xylose transport via ABC system (periplasm)
   ATP [cytosol] + H2O [cytosol] + D-Xylose [periplasm] → ADP [cytosol] + H+ [cytosol] + Phosphate [cytosol] + D-Xylose [cytosol]
   Genes: WP_012401719.1 and WP_012401720.1 and WP_012401721.1

163. D-xylose transport in via proton symport (periplasm)
   H+ [periplasm] + D-Xylose [periplasm] → H+ [cytosol] + D-Xylose [cytosol]
   Genes: WP_012405798.1

164. L-arabinose transport via ABC system (periplasm), EC 3.6.3.17
   ATP [cytosol] + H2O [cytosol] + L-Arabinose [periplasm] → ADP [cytosol] + L-Arabinose [cytosol] + H+ [cytosol] + Phosphate [cytosol]
   Genes: WP_012401987.1 and WP_012401988.1 and WP_012401989.1

165. L-arabinose transport via proton antiport (periplasm)
   L-Arabinose [cytosol] + H+ [periplasm] → H+ [cytosol] + L-Arabinose [periplasm]
   Genes: WP_012404472.1

166. Citrate transport out via proton antiport (periplasm)
   Citrate [cytosol] + H+ [periplasm] → H+ [cytosol] + Citrate [periplasm]

167. CITt kt
   Citrate [periplasm] + H+ [periplasm] → Citrate [cytosol] + H+ [cytosol]
   Genes: WP_012401215.1

168. Chromate transport via ABC system (periplasm)
   ATP [cytosol] + H2O [cytosol] + Chromate [periplasm] → ADP [cytosol] + H+ [cytosol] + Phosphate [cytosol] + Chromate [cytosol]
   Genes: WP_012401018.1 and WP_012401019.1 and WP_012401020.1 and WP_012401021.1

169. Chromate transport out via proton antiport (cytoplasm to periplasm)
   H+ [periplasm] + Chromate [cytosol] → H+ [cytosol] + Chromate [periplasm]
   Genes: WP_012403703.1 and WP_012404390.1

170. L-cysteine uptake via ABC system (periplasm), EC 3.6.3.21
   ATP [cytosol] + H2O [cytosol] + L-Cysteine [periplasm] → ADP [cytosol] + L-Cysteine [cytosol] + H+ [cytosol] + Phosphate [cytosol]
   Genes: WP_012400924.1 and WP_012401747.1 and WP_012404722.1

171. L-cysteine export via facilitated transport
   L-Cysteine [cytosol] → L-Cysteine [periplasm]
   Genes: WP_012399935.1 or WP_012403760.1

172. D-arabinose transport via ABC system (periplasm)
   ATP [cytosol] + H2O [cytosol] + D Arabinose [periplasm] → ADP [cytosol] + H+ [cytosol] + Phosphate [cytosol] + D Arabinose [cytosol]
   Genes: WP_012401987.1 and WP_012401988.1 and WP_012401989.1

173. D-arabinose transport via proton antiport (periplasm)
   H+ [periplasm] + D Arabinose [cytosol] → H+ [cytosol] + D Arabinose [periplasm]
   Genes: WP_012400631.1 or WP_012404472.1

174. Glutathione export via ABC system (cytoplasm to periplasm)
   ATP [cytosol] + Reduced glutathione [cytosol] + H2O [cytosol] → ADP [cytosol] + H+ [cytosol] + Phosphate [cytosol] + Reduced glutathione [periplasm]
   Genes: WP_012402780.1

175. Reduced glutathione via ABC system (periplasm)
   ATP [cytosol] + H2O [cytosol] + Reduced glutathione [periplasm] → ADP [cytosol] + Reduced glutathione [cytosol] + H+ [cytosol] + Phosphate [cytosol]
   Genes: WP_012403516.1 and WP_012403517.1 and WP_012403518.1 and WP_012403519.1

176. Indole transport via proton symport, irreversible (periplasm)
   H+ [cytosol] + Indole [cytosol] → H+ [periplasm] + Indole [periplasm]
   Genes: WP_012404253.1 or WP_041764342.1 or (WP_012399895.1 and WP_012399896.1) or (WP_012399896.1 and WP_041764342.1) or (WP_012399895.1 and WP_012399896.1 and WP_012402779.1)

177. Indole transport via proton symport, reversible (periplasm)
   H+ [periplasm] + Indole [periplasm] ⇌ H+ [cytosol] + Indole [cytosol]

178. Lactose transport via proton aniport (periplasm)
   Lactose [cytosol] + H+ [periplasm] → H+ [cytosol] + Lactose [periplasm]
   Genes: WP_012403468.1 or WP_012404472.1

179. Lactose transport via proton symport (periplasm)
   H+ [periplasm] + Lactose [periplasm] ⇌ H+ [cytosol] + Lactose [cytosol]

180. L-lysine transport via ABC system (periplasm), EC 3.6.3.21
   ATP [cytosol] + H2O [cytosol] + L-Lysine [periplasm] → ADP [cytosol] + H+ [cytosol] + L-Lysine [cytosol] + Phosphate [cytosol]
   Genes: (WP_012404360.1 and WP_041765161.1) or (WP_012401545.1 and WP_012401546.1 and WP_041766585.1) or (WP_012401181.1 and WP_012404352.1 and WP_012404353.1 and WP_012406588.1) or (WP_012401183.1 and WP_012401544.1 and WP_012401546.1 and WP_041766585.1) or (WP_012404351.1 and WP_012404352.1 and WP_012404353.1 and WP_012404354.1)

181. L-lysine transport out via proton antiport (cytoplasm to periplasm)
   L-Lysine [cytosol] + H+ [periplasm] → H+ [cytosol] + L-Lysine [periplasm]
   Genes: WP_012399753.1 or WP_012401221.1

182. Melibiose transport in via symport (periplasm)
   H+ [periplasm] + Melibiose [periplasm] → H+ [cytosol] + Melibiose [cytosol]

183. Melibiose transport in via antiport (periplasm)
   Melibiose [cytosol] + H+ [periplasm] → H+ [cytosol] + Melibiose [periplasm]
   Genes: WP_012404472.1

184. Spermidine transport via ABC system (periplasm), EC 3.6.3.31
   ATP [cytosol] + H2O [cytosol] + Spermidine [periplasm] → ADP [cytosol] + H+ [cytosol] + Phosphate [cytosol] + Spermidine [cytosol]
   Genes: (WP_012399646.1 and WP_012404319.1 and WP_012404670.1 and WP_012406212.1) or (WP_012399646.1 and WP_012404670.1 and WP_012405124.1 and WP_012406212.1) or (WP_012403610.1 and WP_012403611.1 and WP_012403612.1 and WP_012403613.1)

185. Spermidine transport out via proton antiport (periplasm)
   Spermidine [cytosol] + H+ [periplasm] → H+ [cytosol] + Spermidine [periplasm]
   Genes: WP_012401051.1

186. L-threonine transport via ABC system (periplasm)
   ATP [cytosol] + H2O [cytosol] + L-Threonine [periplasm] → ADP [cytosol] + H+ [cytosol] + Phosphate [cytosol] + L-Threonine [cytosol]
   Genes: (WP_012399535.1 and WP_012400001.1 and WP_012400002.1 and WP_012400004.1 and WP_041764083.1) or (WP_012400001.1 and WP_012400002.1 and WP_012402387.1 and WP_012403749.1 and WP_012405805.1) or (WP_012400001.1 and WP_012400002.1 and WP_012402394.1 and WP_012403749.1 and WP_012405805.1) or (WP_012400001.1 and WP_012400002.1 and WP_012403749.1 and WP_012403750.1 and WP_012405805.1) or (WP_012400001.1 and WP_012402394.1 and WP_012403748.1 and WP_012403749.1 and WP_012405805.1) or (WP_012400002.1 and WP_012402387.1 and WP_012402388.1 and WP_012402392.1 and WP_012405113.1) or (WP_012400002.1 and WP_012402392.1 and WP_012402394.1 and WP_012403749.1 and WP_012405805.1) or (WP_012400002.1 and WP_012402392.1 and WP_012403749.1 and WP_012403750.1 and WP_012405805.1)

187. L-threonine efflux transport via proton antiport (periplasm)
   L-Threonine [cytosol] + H+ [periplasm] → H+ [cytosol] + L-Threonine [periplasm]
   Genes: WP_012399524.1 or WP_012401235.1